Polypeptide chain elongation in Aurantiacibacter atlanticus

Class: Protein biosynthesis. Proteins placed by automatic annotation (unreviewed entries).

Other members. Genes: efp (CP97_08285, A0A0H4VFY3)
